MapMan bin: Protein homeostasis > ubiquitin-proteasome system > ubiquitin-fold protein conjugation > Cullin-based ubiquitylation complexes > CUL4-DDB1 E3 ubiquitin ligase complexes > COP10-DET1 module > regulator component DET1
Species: Daucus carota
Database: MapMan bin assignment (PLAZA 5.0)
Identifier: 19.2.2.8.3.3.2
Parent bin: Protein homeostasis > ubiquitin-proteasome system > ubiquitin-fold protein conjugation > Cullin-based ubiquitylation complexes > CUL4-DDB1 E3 ubiquitin ligase complexes > COP10-DET1 module

Genes assigned to this bin (1):
- DCAR_020439
